A KEGG organism pathway
Organism: Serratia rhizosphaerae (Prokaryotes > Bacteria > Enterobacteria > Serratia)
Projected from a reference pathway through KEGG orthologs, so not all of it need apply to this organism.

[Reaction sequence 1]
(1) L-Valine <=> 3-Methyl-2-oxobutanoic acid. L-Valine + 2-Oxoglutarate <=> 3-Methyl-2-oxobutanoic acid + L-Glutamate (R01214, EC 2.6.1.42). Catalysed by branched-chain amino acid aminotransferase: FO014_10915.
(2) 3-Methyl-2-oxobutanoic acid => 2-Dehydropantoate. 5,10-Methylenetetrahydrofolate + 3-Methyl-2-oxobutanoic acid + H2O <=> Tetrahydrofolate + 2-Dehydropantoate (R01226, EC 2.1.2.11). Catalysed by 3-methyl-2-oxobutanoate hydroxymethyltransferase: panB (FO014_14755).
(3) 2-Dehydropantoate <=> (R)-Pantoate. (R)-Pantoate + NADP+ <=> 2-Dehydropantoate + NADPH + H+ (R02472, EC 1.1.1.169). Catalysed by 2-dehydropantoate 2-reductase: FO014_03095, panE (FO014_04915).
(4) New starting compound: L-Aspartate => beta-Alanine. L-Aspartate <=> beta-Alanine + CO2 (R00489, EC 4.1.1.11). Catalysed by aspartate 1-decarboxylase: panD (FO014_14745).
(5) (R)-Pantoate + beta-Alanine => Pantothenate. ATP + (R)-Pantoate + beta-Alanine <=> AMP + Diphosphate + Pantothenate (R02473, EC 6.3.2.1). Catalysed by pantoate--beta-alanine ligase: panC (FO014_14750).

[Reaction sequence 2]
(1) Pantothenate => D-4'-Phosphopantothenate. ATP + Pantothenate <=> ADP + D-4'-Phosphopantothenate (R03018, EC 2.7.1.33). Catalysed by type I pantothenate kinase: coaA (FO014_08655).
(2) D-4'-Phosphopantothenate => (R)-4'-Phosphopantothenoyl-L-cysteine. CTP + D-4'-Phosphopantothenate + L-Cysteine <=> CMP + Diphosphate + (R)-4'-Phosphopantothenoyl-L-cysteine (R04231, EC 6.3.2.5). Catalysed by phosphopantothenoylcysteine decarboxylase / phosphopantothenate---cysteine ligase: coaBC (FO014_10490).
(3) (R)-4'-Phosphopantothenoyl-L-cysteine => Pantetheine 4'-phosphate. (R)-4'-Phosphopantothenoyl-L-cysteine <=> Pantetheine 4'-phosphate + CO2 (R03269, EC 4.1.1.36). Catalysed by phosphopantothenoylcysteine decarboxylase / phosphopantothenate---cysteine ligase: coaBC.
(4) Pantetheine 4'-phosphate <=> Dephospho-CoA. ATP + Pantetheine 4'-phosphate <=> Diphosphate + Dephospho-CoA (R03035, EC 2.7.7.3). Catalysed by pantetheine-phosphate adenylyltransferase: coaD (FO014_10515).
(5) Dephospho-CoA => CoA. ATP + Dephospho-CoA <=> ADP + CoA (R00130, EC 2.7.1.24). Catalysed by dephospho-CoA kinase: coaE (FO014_06210).

[Further reactions]
Pantetheine 4'-phosphate <=> Dephospho-CoA. Dephospho-CoA + H2O <=> Pantetheine 4'-phosphate + AMP (R03036, EC 3.6.1.9). Catalysed by nucleoside triphosphate diphosphatase: mazG (FO014_06080).
CoA + Apo-[acyl-carrier protein] => Acyl-carrier protein + Adenosine 3',5'-bisphosphate. CoA + Apo-[acyl-carrier protein] <=> Adenosine 3',5'-bisphosphate + Acyl-carrier protein (R01625, EC 2.7.8.7). Catalysed by holo-[acyl-carrier protein] synthase: FO014_16225, acpS (FO014_22275); enterobactin synthetase component D / holo-[acyl-carrier protein] synthase: FO014_18715.
Acyl-carrier protein => Pantetheine 4'-phosphate + Apo-[acyl-carrier protein]. Acyl-carrier protein + H2O <=> Pantetheine 4'-phosphate + Apo-[acyl-carrier protein] (R01623, EC 3.1.4.14). Catalysed by acyl carrier protein phosphodiesterase: FO014_05010.
Pyruvate => (S)-2-Acetolactate. (S)-2-Acetolactate + CO2 <=> 2 Pyruvate (R00226, EC 2.2.1.6). Catalysed by acetolactate synthase I/II/III large subunit: ilvI (FO014_06335), ilvB (FO014_06415), FO014_10905, FO014_14955, alsS (FO014_17230), FO014_17920; acetolactate synthase I/III small subunit: ilvN (FO014_06330), ilvN (FO014_06420); acetolactate synthase II small subunit: ilvM (FO014_10910).
(S)-2-Acetolactate => (R)-2,3-Dihydroxy-3-methylbutanoate. (R)-2,3-Dihydroxy-3-methylbutanoate + NADP+ <=> (S)-2-Acetolactate + NADPH + H+ (R04439, EC 1.1.1.86). Catalysed by ketol-acid reductoisomerase: ilvC (FO014_10945).
(R)-2,3-Dihydroxy-3-methylbutanoate => 3-Methyl-2-oxobutanoic acid. (R)-2,3-Dihydroxy-3-methylbutanoate <=> 3-Methyl-2-oxobutanoic acid + H2O (R04441, EC 4.2.1.9). Catalysed by dihydroxy-acid dehydratase: ilvD (FO014_10920).
5,6-Dihydrouracil => 3-Ureidopropionate. 5,6-Dihydrouracil + H2O <=> 3-Ureidopropionate (R02269, EC 3.5.2.2). Catalysed by dihydropyrimidinase: hydA (FO014_06510).
Pantetheine => Pantetheine 4'-phosphate. ATP + Pantetheine <=> ADP + Pantetheine 4'-phosphate (R02971, EC 2.7.1.33). Catalysed by type I pantothenate kinase: coaA.
N-((R)-Pantothenoyl)-L-cysteine => (R)-4'-Phosphopantothenoyl-L-cysteine. ATP + N-((R)-Pantothenoyl)-L-cysteine <=> ADP + (R)-4'-Phosphopantothenoyl-L-cysteine (R04391, EC 2.7.1.33). Catalysed by type I pantothenate kinase: coaA.

Name of this pathway: Pantothenate and CoA biosynthesis - Serratia rhizosphaerae
KEGG pathway srhz00770
Class: Metabolism > Metabolism of cofactors and vitamins

[Modules complete in this genome]
Valine/isoleucine biosynthesis, pyruvate => valine / 2-oxobutanoate => isoleucine (M00019)
Pantothenate biosynthesis, valine/L-aspartate => pantothenate (M00119)
Coenzyme A biosynthesis, pantothenate => CoA (M00120)
